A KEGG organism pathway
Organism: Ailuropoda melanoleuca (giant panda) (Eukaryotes > Animals > Mammals > Carnivora)
Projected from a reference pathway through KEGG orthologs, so not all of it need apply to this organism.

Interactions and regulation (reference wiring, genes placed by orthology):
* CD80/CD86 activates CD28 and CTLA4.
* VEGFA activates FLT1.
* ANGPT1 binds TEK.
* 100463634 [MHC2] group (100463634 [MHC2], 100463773 [MHC2], 100464025 [MHC2], 100464279 [MHC2], 100464393 [MHC2], 100464636 [MHC2], 100464780 [MHC2], 100477284 [MHC2], 100478290 [MHC2], 100478546 [MHC2], 100484974 [MHC2]) activates 100478379 [TRAV]/105234922 [TRAV]/100477837 [TRBV].
* ITGAL/ITGB2 binds ICAM1.
* TLR2/TLR4 indirectly activates JUN/FOS.
* TNFSF11 activates TNFRSF11A.

Genes:
* 100476216: cathepsin L1 [K01365; EC 3.4.22.15]
* 100476469: cathepsin L1 [K01365; EC 3.4.22.15]
* CTSV (100484313): cathepsin L1-like [K01365; EC 3.4.22.15]
* 105238104: cathepsin L1-like [K01365; EC 3.4.22.15]
* 117800255: cathepsin L1-like [K01365; EC 3.4.22.15]
* CTSK (100483004): cathepsin K-like [K01371; EC 3.4.22.38]
* MMP1 (100478167): LOW QUALITY PROTEIN: interstitial collagenase [K01388; EC 3.4.24.7]
* 100481181: LOW QUALITY PROTEIN: interstitial collagenase [K01388; EC 3.4.24.7]
* 100477912: stromelysin-1 [K01394; EC 3.4.24.17]
* 100478420: LOW QUALITY PROTEIN: stromelysin-1 [K01394; EC 3.4.24.17]
* ATP6V1H (100478019): v-type proton ATPase subunit H-like [K02144]
* ATP6V1A (100472276): v-type proton ATPase catalytic subunit A-like [K02145; EC 7.1.2.2]
* ATP6V0D1 (100464651): v-type proton ATPase subunit d 1-like [K02146]
* ATP6V0D2 (100475211): ATPase, H+ transporting, lysosomal 38kDa, V0 subunit d2 [K02146]
* ATP6V1B2 (100463698): v-type proton ATPase subunit B [K02147]
* ATP6V1B1 (100482823): ATPase, H+ transporting, lysosomal 56/58kDa, V1 subunit B1 [K02147]
* ATP6V1C2 (100464079): ATPase, H+ transporting, lysosomal 42kDa, V1 subunit C2 [K02148]
* ATP6V1C1 (100467928): v-type proton ATPase subunit C 1-like [K02148]
* ATP6V1D (100470452): v-type proton ATPase subunit D-like [K02149]
* ATP6V1E1 (100464522): v-type proton ATPase subunit E 1-like [K02150]
* ATP6V1E2 (100469216): v-type proton ATPase subunit E 2-like [K02150]
* ATP6V1F (100476784): ATPase, H+ transporting, lysosomal 14kDa, V1 subunit F [K02151]
* ATP6V1G2 (100465872): v-type proton ATPase subunit G 1-like [K02152]
* ATP6V1G3 (100469813): v-type proton ATPase subunit G 3-like [K02152]
* ATP6V1G1 (100474366): v-type proton ATPase subunit G 1-like [K02152]
* ATP6V0E2 (100465171): v-type proton ATPase subunit e 2-like [K02153]
* ATP6V0E1 (100483583): v-type proton ATPase subunit e 1-like [K02153]
* ATP6V0A1 (100470696): v-type proton ATPase 116 kDa subunit a isoform 1-like [K02154]
* TCIRG1 (100472613): v-type proton ATPase 116 kDa subunit a isoform 3-like [K02154]
* ATP6V0A4 (100482982): ATPase, H+ transporting, lysosomal V0 subunit a4 [K02154]
* ATP6V0A2 (105238191): V-type proton ATPase 116 kDa subunit a [K02154]
* ATP6V0C (100468021): v-type proton ATPase 16 kDa proteolipid subunit-like [K02155]
* TNF (100471563): tumor necrosis factor-like [K03156]
* LTB (100467628): lymphotoxin-beta-like [K03157]
* ATP6V0B (100471884): v-type proton ATPase 21 kDa proteolipid subunit-like [K03661]
* ATP6AP1 (105242265): V-type proton ATPase subunit S1 [K03662]
* FOS (100474867): proto-oncogene c-Fos-like [K04379]
* IL1A (100481122): interleukin-1 alpha-like [K04383]
* JUN (100483834): transcription factor AP-1-like [K04448]
* IL1B (100480874): interleukin-1 beta-like [K04519]
* IFNG (100462659): interferon, gamma [K04687]
* FLT1 (100483462): fms-related tyrosine kinase 1 (vascular endothelial growth factor/vascular permeability factor receptor) [K05096; EC 2.7.10.1]
* TEK (100474998): angiopoietin-1 receptor-like [K05121; EC 2.7.10.1]
* TNFRSF11A (100483336): tumor necrosis factor receptor superfamily member 11A-like [K05147]
* PTH (100483460): parathyroid hormone-like [K05261]
* IL6 (100477151): interleukin 6 (interferon, beta 2) [K05405]
* 117803984: interleukin 6 [K05405]
* 100464006: regakine-1-like [K05408]
* 100469047: c-C motif chemokine 3-like [K05408]
* 100469295: c-C motif chemokine 3-like [K05408]
* CD80 (100480227): t-lymphocyte activation antigen CD80-like [K05412]
* CD86 (100483382): t-lymphocyte activation antigen CD86-like [K05413]
* IL11 (100478943): interleukin-11-like [K05417]
* IL23A (100471919): interleukin-23 subunit alpha-like [K05426]
* 100473502: uncharacterized LOC100473502 [K05427]
* CSF2 (109488324): granulocyte-macrophage colony-stimulating factor [K05427]
* IL15 (100484790): interleukin 15 [K05433]
* VEGFA (100482983): vascular endothelial growth factor A-like [K05448]
* CSF1 (100467411): macrophage colony-stimulating factor 1-like [K05453]
* ANGPT1 (100464955): angiopoietin-1-like [K05465]
* TNFSF11 (100483079): tumor necrosis factor ligand superfamily member 11-like [K05473]
* TNFSF13 (100466355): tumor necrosis factor ligand superfamily member 13-like [K05475]
* TNFSF13B (100475623): tumor necrosis factor ligand superfamily member 13B-like [K05476]
* IL18 (100484109): interleukin-18-like [K05482]
* IL17A (100483488): interleukin-17A-like [K05489]
* 100463732: growth-regulated alpha protein-like [K05505]
* 100466241: C-X-C motif chemokine 1/2/3 [K05505]
* 100471490: C-X-C motif chemokine 1/2/3 [K05505]
* 100484431: c-X-C motif chemokine 6-like [K05506]
* ITGAL (100464009): integrin, alpha L (antigen CD11A (p180), lymphocyte function-associated antigen 1; alpha polypeptide) [K05718]
* ITGB2 (100484264): integrin beta-2-like [K06464]
* CD28 (100477902): t-cell-specific surface glycoprotein CD28-like [K06470]
* ICAM1 (100476475): intercellular adhesion molecule 1-like [K06490]
* CTLA4 (100477398): cytotoxic T-lymphocyte protein 4-like [K06538]
* 100463634: LOW QUALITY PROTEIN: HLA class II histocompatibility antigen, DP beta 1 chain [K06752]
* 100463773: SLA class II histocompatibility antigen [K06752]
* 100464025: LOW QUALITY PROTEIN: SLA class II histocompatibility antigen, DQ haplotype C alpha chain [K06752]
* 100464279: HLA class II histocompatibility antigen [K06752]
* 100464393: HLA class II histocompatibility antigen [K06752]
* 100464636: HLA class II histocompatibility antigen [K06752]
* 100464780: DLA class II histocompatibility antigen [K06752]
* 100477284: HLA class II histocompatibility antigen [K06752]
* 100478290: HLA class II histocompatibility antigen [K06752]
* 100478546: DLA class II histocompatibility antigen, DR-1 beta chain-like [K06752]
* 100484974: HLA class II histocompatibility antigen [K06752]
* CXCL8 (100472054): interleukin-8-like [K10030]
* CXCL12 (100482629): stromal cell-derived factor 1-like [K10031]
* TLR2 (100465129): toll-like receptor 2-like [K10159]
* TLR4 (100472815): toll-like receptor 4-like [K10160]
* 100478379: uncharacterized LOC100478379 [K10784]
* 105234922: M1-specific T cell receptor alpha chain isoform X1 [K10784]
* 100477837: t-cell receptor beta chain T17T-22-like [K10785]
* CCL5 (100463753): c-C motif chemokine 5-like [K12499]
* TGFB1 (100470703): transforming growth factor beta-1 proprotein isoform X1 [K13375]
* TGFB2 (100463584): transforming growth factor beta-2-like [K13376]
* TGFB3 (100475861): transforming growth factor beta-3-like [K13377]
* ACP5 (100476360): tartrate-resistant acid phosphatase type 5-like [K14379; EC 3.1.3.2]
* 100474348: c-C motif chemokine 2-like [K14624]
* CCL20 (105239958): C-C motif chemokine 20 isoform X1 [K14625]

Name of this pathway: Rheumatoid arthritis - Ailuropoda melanoleuca (giant panda)
KEGG pathway aml05323
Class: Human Diseases > Immune disease
